Ergothioneine biosynthesis in Rhodococcus equi 103S

Class: Amino-acid biosynthesis. Proteins placed by automatic annotation (unreviewed entries).

Member: glutamate--cysteine ligase (EC 6.3.2.2). Genes: egtA (REQ_12460, A0A3S5Y489)
  L-cysteine + L-glutamate + ATP = gamma-L-glutamyl-L-cysteine + ADP + phosphate + H(+) [RHEA:13285]
Member: L-histidine N(alpha)-methyltransferase (EC 2.1.1.44). Genes: egtD (REQ_12490, A0A3S5Y491)
  L-histidine + 3 S-adenosyl-L-methionine = hercynine + 3 S-adenosyl-L-homocysteine + 3 H(+) [RHEA:38471]
Member: gamma-glutamyl hercynylcysteine S-oxide synthase (EC 1.14.99.50). Genes: egtB (REQ_12470, A0A3S5Y455)
  gamma-L-glutamyl-L-cysteine + hercynine + O2 = gamma-L-glutamyl-hercynylcysteine S-oxide + H2O [RHEA:42672]
Member: gamma-glutamyl hercynylcysteine S-oxide hydrolase (EC 3.5.1.118). Genes: egtC (REQ_12480, A0A3S5Y480)
  gamma-L-glutamyl-hercynylcysteine S-oxide + H2O = S-(hercyn-2-yl)-L-cysteine S-oxide + L-glutamate [RHEA:42684]
Member: hercynylcysteine S-oxide lyase (EC 4.4.1.36). Genes: egtE (REQ_12450, A0A3S5Y457)
  S-(hercyn-2-yl)-L-cysteine S-oxide + AH2 + H(+) = ergothioneine + pyruvate + A + NH4(+) [RHEA:42688]
